TRNA-queuosine biosynthesis in Pseudomonas guineae

Class: tRNA modification. Proteins placed by automatic annotation (unreviewed entries).

Member: preQ1 synthase (EC 1.7.1.13). Genes: queF (SAMN05216206_2570, A0A1I3JQK9)
  7-aminomethyl-7-carbaguanine + 2 NADP(+) = 7-cyano-7-carbaguanine + 2 NADPH + 3 H(+) [RHEA:13409]
Member: tRNA-guanosine(34) preQ1 transglycosylase (EC 2.4.2.29). Genes: tgt (SAMN05216206_0609, A0A1I3DN45)
  7-aminomethyl-7-carbaguanine + guanosine(34) in tRNA = 7-aminomethyl-7-carbaguanosine(34) in tRNA + guanine [RHEA:24104]
Member: S-adenosylmethionine:tRNA ribosyltransferase-isomerase (EC 2.4.99.17). Genes: queA (SAMN05216206_0610, A0A1I3DN70)
  7-aminomethyl-7-carbaguanosine(34) in tRNA + S-adenosyl-L-methionine = epoxyqueuosine(34) in tRNA + adenine + L-methionine + 2 H(+) [RHEA:32155]
Member: epoxyqueuosine reductase (EC 1.17.99.6). Genes: queG (SAMN05216206_1006, A0A1I3EK41)
  epoxyqueuosine(34) in tRNA + AH2 = queuosine(34) in tRNA + A + H2O [RHEA:32159]
